Organism: Micromonospora haikouensis. Proteins placed by automatic annotation (unreviewed entries).

Other members. Genes: prcA (TK50_29475, A0A0D0US88), pafA (TK50_29480, A0A0D0VLR5), prcB (TK50_29470, A0A0D0WRW0), pup (TK50_29460, A0A0D0WSP0)

Pathway: proteasomal Pup-dependent pathway (protein degradation) in Micromonospora haikouensis.
